Target: Slc25a24
Organism: Rattus norvegicus (translated from human by orthology)
Identifier: F7EXY7

Regulation collected from pathway and interaction resources:
A0A0G2JSI8 regulates transcription of Slc25a24 [HTRIdb; PMID 20610535]